A KEGG organism pathway
Organism: Corynebacterium kalinowskii (Prokaryotes > Bacteria > Actinomycetota > Corynebacterium)
Genes are placed on KEGG's reference pathway by orthology. The organism may not use every step.

## Genes
  icd (CKALI_09560): Isocitrate dehydrogenase [NADP] [K00031; EC 1.1.1.42]
  CKALI_10065: putative FAD-linked oxidoreductase [K00803; EC 2.5.1.26]
  CKALI_03545: Long-chain-fatty-acid--CoA ligase FadD15 [K01897; EC 6.2.1.3]
  fadD1 (CKALI_10580): Long-chain-fatty-acid--CoA ligase [K01897; EC 6.2.1.3]
  fadD2 (CKALI_10585): Long-chain-fatty-acid--CoA ligase [K01897; EC 6.2.1.3]
  nudC (CKALI_09005): NADH pyrophosphatase [K03426; EC 3.6.1.22]
  katA (CKALI_10960): Catalase [K03781; EC 1.11.1.6]
  sodA (CKALI_00745): Superoxide dismutase [Mn] [K04564; EC 1.15.1.1]

Name of this pathway: Peroxisome - Corynebacterium kalinowskii
KEGG pathway ckw04146
Class: Cellular Processes > Transport and catabolism
